miR-494 (seed GAAACAU)
Bos taurus, TargetScanHuman 8.0

Members: bta-miR-494 UGAAACAUACACGGGAAACCUC

Method: default predictions from seed matches in 3' UTRs; a lower score predicts stronger repression; sites lie in this species' sequence aligned to the human 3' UTR, and genes are matched by the human symbol

Cumulative weighted context++ score -0.4 or lower (15):
- CYSTM1 (cysteine rich transmembrane module containing 1)
- PVRL3
- PTEN (phosphatase and tensin homolog)
- ZNF207 (zinc finger protein 207)
- SHOC2 (SHOC2 leucine rich repeat scaffold protein)
- CTAGE1
- RRM2B (ribonucleotide reductase regulatory TP53 inducible subunit M2B)
- TMX3 (thioredoxin related transmembrane protein 3)
- BCAP29 (B cell receptor associated protein 29)
- DCP1B (decapping mRNA 1B)
- SLC26A3 (solute carrier family 26 member 3)
- CDK6 (cyclin dependent kinase 6)
- PGPEP1L (pyroglutamyl-peptidase I like)
- CD86 (CD86 molecule)
- KLRC4

Score from -0.4 to -0.2 (82):
ACP3 AGO3 AKIRIN1 AL590452.1 ANKS1B BBC3 BHLHE40 C17orf100 CBS CKS1B CLLU1 CLPTM1L CNDP1 CNIH1 COX7B CXXC4 DDHD1 DLGAP1 DNAJA2 FAM114A1 GABRA5 GATC GTF2E1 GTF3C6 GULP1
H3-3A HIVEP1 IARS1 IL12B JUND LEFTY2 LIF LPGAT1 MATCAP2 MCTP1 MORF4L2 MRPS17 MRPS23 NDUFA5 NHLH2 NKX2-4 NUTF2 P4HA1 PBRM1 PHF8 PHOX2B PITX2 PLA2G12B PPP2R2B PRR14
PTPN12 RP11-676J12.7 RPRD1A SCD5 SCN1A SERP1 SHTN1 SIPA1L3 SIRT1 SLA2 SLC25A40 SLC25A51 SLC30A9 SLC35F5 SLC46A3 SLC71A1 SLC7A2 SMARCA5 SOCS6 STAM TACC2 TMEM135 TOR1A TSHZ2 UBP1
VASH2 VKORC1L1 VSTM5 XK XKR4 ZC3H7A ZIC2

Score weaker than -0.2, or not scored (444):
SETD7 BMPR1A ACP1 UBAC1 NPAS3 HMGCS1 FUT8 TRPS1 CDS1 BNC2 PYURF CCNT2 ZNF623 EIF1 CNOT7 CELF2 NSD1 LMO1 ADARB2 ARL6IP1 TMEM156 DCP2 FGFR2 YBX1 ABI2
AK5 DHX40 ARID4B TACC1 FAM204A KLF8 TRERF1 CFL2 DLD C1QTNF7 PTPN11 FAM21C ZZZ3 GDPD2 CCND2 PTCHD1 NUP88 SSX2IP CCBE1 AGO1 MMP16 ZNF292 GDAP1 TOR1AIP1 SCOC
MINDY1 TMEM170A BMPR2 DIRAS2 UBXN2A ULK2 PDGFRA LMX1A HS3ST3B1 ERBB4 STRBP CYCS RBM39 KPNA1 CFTR CCDC171 NOVA1 RAP2B CHRNA5 HSPA14 KIAA1549 DNAJC30 AGO4 BDNF MPEG1
PLCXD3 PIGM FAM21B NOCT HMGB2 RB1CC1 NOTCH2 PDGFA UBE2K GRK3 CLASP1 AKT3 NPR3 TMEM65 UBR2 CHN1 GRIK2 LMOD2 TULP4 YY1 MYO10 ARHGAP36 DPP4 KRT85 H3-3B
NEGR1 PEX26 CCNT1 ENAH SLC35G1 TMEM132B ZC3H12B STT3B PRRG1 MREG YIPF4 GCA UBN2 CELF1 DPYSL3 RALGPS1 GIPC2 SFPQ CADM1 STXBP6 LCOR SMARCE1 SEMA3A SLBP WNT2B
NABP1 C3orf62 MAT2A EMSY ANKRD17 EIF5 IRAK3 BMAL1 CAMK2D MINDY2 ADAM10 TLNRD1 IMPG2 HTRA1 DCAF7 STRIP2 SLC24A4 FGF12 TAOK1 CAMSAP2 AP5M1 OSBPL6 RUFY1 SMAD9 RBM18
SLC38A2 MARCHF7 EMC4 ZNF641 HEPHL1 PHF24 ARHGAP5 ZBED3 TXNL1 SLC16A1 OSTM1 SYNCRIP ELOVL5 G3BP2 ELOVL2 AL021546.6 GLI3 BCKDHB STAMBPL1 SVEP1 CYFIP2 SHANK3 HHIP GABRP G3BP1
SNX13 RAB11A GLIS3 LRRC4C CAND1 SLC22A17 SC5D TRPM3 CDH4 HIF1A ARHGEF12 USP31 IGF1 CNR1 SPTSSA PAWR CEP57L1 CPNE4 DMWD OXTR AGFG1 KPNA6 IGF2BP1 PPM1D SLC35F1
MDM4 GALNT7 MEGF9 GDNF LUM MBTPS2 ZMAT2 GRIN2A RASGRF1 ITGB3BP CEP41 MMGT1 ALG14 CBLL1 OTUD4 CLOCK ZBTB20 ESRRG DDX18 SRP19 POLR1C ARHGAP19 ZNF281 NCKAP1L CUL3
DNAL1 FBXO11 PRDM6 PYGO1 CACYBP BRMS1L ELF2 ZNF639 TMEM255A C8orf44-SGK3 FSTL4 COL8A1 IGF1R GRIK3 PTPN14 PPWD1 ATRX ZNF770 CTDSP1 EN2 RHOQ TSTD2 ATP6V1C1 NKRF GMEB1
CLUH SHROOM3 ATL3 ANKRD50 RTF1 ROCK1 EIF1B PRPF40A PLCB1 SMARCC2 SPPL3 KDM5C ZNF621 SRP9 TRAF3IP2 RTKN2 JADE2 SLC4A4 C4orf29 KIF2A ZNF638 ZNF445 NR6A1 SOGA2 HIC2
RWDD4 ACVR1C FBXO41 USP48 SNIP1 WDR83OS RP11-192H23.4 ATP8A2 UBQLN1 HTRA3 BCKDK GNPNAT1 PPARGC1A VCAN PRKCB CHD1 ZDHHC13 CD3G DSEL ACTRT3 CA5B TCF7L2 ST3GAL6 TAF4B PTPRB
GUCY1A2 TBC1D4 IL6ST NRG3 GOSR1 MGA PFDN4 SACK1A ERLIN2 RAD54L2 SGK3 ZNF704 ARHGAP31 DHX33 SAR1B MSH2 CUL4A NNT ZNF668 KIT YTHDF2 DPYSL2 LRRTM3 RPS6KA3 MSL2
RBM48 AKAP12 FBXO34 RAB2B TSC22D1 WASHC2C RRP8 SFSWAP SLIT2 CSRNP3 CTDSPL2 PRKAB2 EMC7 ASXL3 ZFHX3 ERO1B RAPH1 NPAS2 MDGA1 KLF11 EVI5 MIER1 USB1 FAM171B PRMT6
COL12A1 TBC1D8 RSKR WNT3 TTC39C HAS2 AC026703.1 TNIK ZMYM3 NFIC NDUFC2-KCTD14 PURB APC NFE2L1 IMPACT SLC30A4 RORA SRFBP1 PCDH10 ZFX PNOC LUC7L3 DNAAF2 NFIB GRM1
CNBP C16orf72 FOXD3 ITGB1BP1 ARFGEF1 MCC SHC3 MMD KLF7 GEMIN8 VMA22 ZFY ARFGEF3 FGF7 FOXJ3 BZRAP1 FAM177A1 BTAF1 GGNBP2 DSCAML1 LRP1B LGALSL MTDH NSG2 ASXL2
BLOC1S5 SRSF7 CAST NHERF2 WWC2 YEATS2 SLC9A7 GATAD2B C1orf122 ELL CNKSR3 TYRO3 LAMP5 MTF1 ECD NFAT5 SLC25A16 ZBTB10 BACH1 STAU2 KCTD14 SPIN1 NADK MRPL45 P4HA2
STAC2 IGDCC4 RPP14 MCOLN2 SOCS5 PRRC2B ZFHX4 SYNE2 SPATS2 TRAF3 CRISPLD1 PCSK1 MSANTD2 LRTM2 SAP18 C9 RYBP CDK4 GPR137C
